leukotriene biosynthesis in Minicystis rosea
Subsystem of Minicystis-rosea (paromita98/RECONSTRUCTION-OF-GENOME-SCALE-METABOLIC-MODEL), a genome-scale metabolic model of Minicystis rosea. It holds 12 reactions and 3 genes.

1. glutathione gamma-glutamylaminopeptidase, EC 3.4.19.13
   H2O + GSH => L-Glutamate + Cys-Gly  (cytosol)
   Genes: NZ_CP016211_1_10202121_10200640 or NZ_CP016211_1_12851418_12849808 or NZ_CP016211_1_9899325_9900653
   KEGG R00494; MetaNetX MNXR100136

2. leukotriene-C4 hydrolase, EC 2.3.2.2
   H2O + Leukotriene C4 <=> L-Glutamate + LTD4  (cytosol)
   Genes: NZ_CP016211_1_10202121_10200640 or NZ_CP016211_1_12851418_12849808 or NZ_CP016211_1_9899325_9900653
   KEGG R09875; MetaNetX MNXR113275

3. (5-Glutamyl)-peptide:amino-acid 5-glutamyltransferase, EC 2.3.2.2
   L-Glutamate + L-3-Cyanoalanine <=> H2O + gamma-Glutamyl-beta-cyanoalanine  (cytosol)
   Genes: NZ_CP016211_1_10202121_10200640 or NZ_CP016211_1_12851418_12849808 or NZ_CP016211_1_9899325_9900653
   KEGG R03970; MetaNetX MNXR105361

4. gamma-glutamyltranspeptidase family protein, EC 2.3.2.2
   H+ + L-Glutamate + L-3-Cyanoalanine => CO2 + H2O + gamma-Glutamyl-3-aminopropiononitrile  (cytosol)
   Genes: NZ_CP016211_1_10202121_10200640 or NZ_CP016211_1_12851418_12849808 or NZ_CP016211_1_9899325_9900653

5. gamma-Glutamyl-beta-aminopropiononitrile amidohydrolase, EC 2.3.2.2
   L-Glutamate + 3-Aminopropiononitrile <=> H2O + gamma-Glutamyl-3-aminopropiononitrile  (cytosol)
   Genes: NZ_CP016211_1_10202121_10200640 or NZ_CP016211_1_12851418_12849808 or NZ_CP016211_1_9899325_9900653
   KEGG R03971; MetaNetX MNXR108560

6. (5-Glutamyl)-peptide:amino-acid 5-glutamyltransferase, EC 2.3.2.2
   Leukotriene C4 + Amino acid <=> LTD4 + 5-L-Glutamyl amino acid  (cytosol)
   Genes: NZ_CP016211_1_10202121_10200640 or NZ_CP016211_1_12851418_12849808 or NZ_CP016211_1_9899325_9900653
   KEGG R03867; MetaNetX MNXR108487

7. (5-L-glutamyl)-peptide:amino-acid 5-glutamyltransferase, EC 2.3.2.2
   H+ + (5-L-Glutamyl)-peptide + Amino acid <=> Peptide + 5-L-Glutamyl amino acid  (cytosol)
   Genes: NZ_CP016211_1_10202121_10200640 or NZ_CP016211_1_12851418_12849808 or NZ_CP016211_1_9899325_9900653
   KEGG R04159; MetaNetX MNXR108697

8. (5-L-glutamyl)-peptide:taurine 5-glutamyltransferase, EC 2.3.2.2
   H+ + Taurine + (5-L-Glutamyl)-peptide <=> 5-Glutamyl-taurine + Peptide  (cytosol)
   Genes: NZ_CP016211_1_10202121_10200640 or NZ_CP016211_1_12851418_12849808 or NZ_CP016211_1_9899325_9900653
   KEGG R01687; MetaNetX MNXR107121

9. (5-L-glutamyl)-peptide:Se-Methylselenocysteine 5-glutamyltransferase, EC 2.3.2.2
   H+ + (5-L-Glutamyl)-peptide + Se-Methylselenocysteine <=> Peptide + 5-L-Glutamyl-Se-methylselenocysteine  (cytosol)
   Genes: NZ_CP016211_1_10202121_10200640 or NZ_CP016211_1_12851418_12849808 or NZ_CP016211_1_9899325_9900653
   KEGG R04935; MetaNetX MNXR109232

10. glutathione:L-amino-acid 5-glutamyltransferase, EC 2.3.2.2
   GSH + L-Amino acid <=> Cys-Gly + (5-L-Glutamyl)-L-amino acid  (cytosol)
   Genes: NZ_CP016211_1_10202121_10200640 or NZ_CP016211_1_12851418_12849808 or NZ_CP016211_1_9899325_9900653
   KEGG R01262; MetaNetX MNXR106892

11. gamma-glutamyltranspeptidase family protein, EC 2.3.2.2
   H2O + R-S-Glutathione => L-Glutamate + R-S-Alanylglycine  (cytosol)
   Genes: NZ_CP016211_1_10202121_10200640 or NZ_CP016211_1_12851418_12849808 or NZ_CP016211_1_9899325_9900653

12. (5-Glutamyl)-peptide:amino-acid 5-glutamyltransferase, EC 2.3.2.2
   H+ + H2O + R-S-Glutathione => L-Glutamate + R-S-Cysteinylglycine  (cytosol)
   Genes: NZ_CP016211_1_10202121_10200640 or NZ_CP016211_1_12851418_12849808 or NZ_CP016211_1_9899325_9900653
   KEGG R03916; MetaNetX MNXR108524